D-ribose degradation in Poritiphilus flavus

Class: Carbohydrate metabolism. Proteins placed by automatic annotation (unreviewed entries).

Sub-pathway: D-ribose 5-phosphate from beta-D-ribopyranose
Step 2 of 2: ribokinase (EC 2.7.1.15). Genes: rbsK (GTQ38_01660, A0A6L9E8A4)
  D-ribose + ATP = D-ribose 5-phosphate + ADP + H(+) [RHEA:13697]
